Glycine, serine and threonine metabolism - Scandinavium goeteborgense
KEGG pathway sgoe00260
Organism: Scandinavium goeteborgense (Prokaryotes > Bacteria > Enterobacteria > Scandinavium)
Genes are placed on KEGG's reference pathway by orthology. The organism may not use every step.
Class: Metabolism > Amino acid metabolism

Serine is derived from 3-phospho-D-glycerate, an intermediate of glycolysis, and glycine is derived from serine. Threonine is an essential amino acid, which animals cannot synthesize. In bacteria and plants, threonine is derived from aspartate.

## Threonine biosynthesis, aspartate => homoserine => threonine (module M00018, complete in this genome)
(1) L-Aspartate => 4-Phospho-L-aspartate. ATP + L-Aspartate <=> ADP + 4-Phospho-L-aspartate (R00480, EC 2.7.2.4). Catalysed by aspartate kinase: lysC (A8O29_011610), lysC (A8O29_021180); bifunctional aspartokinase / homoserine dehydrogenase 1: thrA (A8O29_019535); bifunctional aspartokinase / homoserine dehydrogenase 2: A8O29_022000.
(2) 4-Phospho-L-aspartate => L-Aspartate 4-semialdehyde. L-Aspartate 4-semialdehyde + Orthophosphate + NADP+ <=> 4-Phospho-L-aspartate + NADPH + H+ (R02291, EC 1.2.1.11). Catalysed by aspartate-semialdehyde dehydrogenase: asd (A8O29_002060).
(3) L-Aspartate 4-semialdehyde <=> L-Homoserine. L-Homoserine + NAD+ <=> L-Aspartate 4-semialdehyde + NADH + H+ (R01773, EC 1.1.1.3). Catalysed by bifunctional aspartokinase / homoserine dehydrogenase 1: thrA; bifunctional aspartokinase / homoserine dehydrogenase 2: A8O29_022000. Alternatively: L-Homoserine + NADP+ <=> L-Aspartate 4-semialdehyde + NADPH + H+ (R01775, EC 1.1.1.3). Catalysed by bifunctional aspartokinase / homoserine dehydrogenase 1: thrA; bifunctional aspartokinase / homoserine dehydrogenase 2: A8O29_022000.
(4) L-Homoserine => O-Phospho-L-homoserine. ATP + L-Homoserine <=> ADP + O-Phospho-L-homoserine (R01771, EC 2.7.1.39). Catalysed by homoserine kinase: thrB (A8O29_019530).
(5) O-Phospho-L-homoserine => L-Threonine. O-Phospho-L-homoserine + H2O <=> L-Threonine + Orthophosphate (R01466, EC 4.2.3.1). Catalysed by threonine synthase: thrC (A8O29_019525).

## Serine biosynthesis, glycerate-3P => serine (module M00020, complete in this genome)
(1) 3-Phospho-D-glycerate <=> 3-Phosphonooxypyruvate. 3-Phospho-D-glycerate + NAD+ <=> 3-Phosphonooxypyruvate + NADH + H+ (R01513, EC 1.1.1.95). Catalysed by D-3-phosphoglycerate dehydrogenase / 2-oxoglutarate reductase: serA (A8O29_004410).
(2) 3-Phosphonooxypyruvate <=> O-Phospho-L-serine. O-Phospho-L-serine + 2-Oxoglutarate <=> 3-Phosphonooxypyruvate + L-Glutamate (R04173, EC 2.6.1.52). Catalysed by phosphoserine aminotransferase: serC (A8O29_015005).
(3) O-Phospho-L-serine => L-Serine. O-Phospho-L-serine + H2O <=> L-Serine + Orthophosphate (R00582, EC 3.1.3.3). Catalysed by phosphoserine phosphatase: serB (A8O29_019605).

## Glycine cleavage system (module M00621, complete in this genome)
(1) Glycine + Lipoylprotein <=> [Protein]-S8-aminomethyldihydrolipoyllysine + CO2 (R03425, EC 1.4.4.2). Catalysed by glycine cleavage system P protein (glycine dehydrogenase): gcvP (A8O29_004460).
(2) [Protein]-S8-aminomethyldihydrolipoyllysine + Tetrahydrofolate <=> Dihydrolipoylprotein + 5,10-Methylenetetrahydrofolate + Ammonia (R04125, EC 2.1.2.10). Catalysed by glycine cleavage system T protein (aminomethyltransferase): gcvT (A8O29_004450).
(3) Dihydrolipoylprotein => Lipoylprotein. Dihydrolipoylprotein + NAD+ <=> Lipoylprotein + NADH + H+ (R03815, EC 1.8.1.4). Catalysed by dihydrolipoyl dehydrogenase: lpdA (A8O29_019015).
(4) From the substrate of step 2: Glycine + Tetrahydrofolate => Ammonia + 5,10-Methylenetetrahydrofolate. Glycine + Tetrahydrofolate + NAD+ <=> 5,10-Methylenetetrahydrofolate + Ammonia + CO2 + NADH + H+ (R01221, EC 1.4.1.27). Catalysed by glycine cleavage system P protein (glycine dehydrogenase): gcvP; dihydrolipoyl dehydrogenase: lpdA; glycine cleavage system T protein (aminomethyltransferase): gcvT; glycine cleavage system H protein: gcvH (A8O29_004455).

## Further reactions
  L-Aspartate 4-semialdehyde => L-2,4-Diaminobutanoate. L-Glutamate + L-Aspartate 4-semialdehyde <=> 2-Oxoglutarate + L-2,4-Diaminobutanoate (R06977, EC 2.6.1.76). Catalysed by diaminobutyrate-2-oxoglutarate transaminase: A8O29_011605.
  Glycine <=> L-Serine. 5,10-Methylenetetrahydrofolate + Glycine + H2O <=> Tetrahydrofolate + L-Serine (R00945, EC 2.1.2.1). Catalysed by glycine hydroxymethyltransferase: A8O29_006085.
  L-Serine => Pyruvate. L-Serine <=> Pyruvate + Ammonia (R00220, EC 4.3.1.17, 4.3.1.19). Catalysed by L-serine dehydratase: A8O29_004915, sdaA (A8O29_009450); threonine dehydratase: ilvA (A8O29_021850), tdcB (A8O29_005400).
  L-2,4-Diaminobutanoate => 1,3-Diaminopropane. L-2,4-Diaminobutanoate <=> 1,3-Diaminopropane + CO2 (R07650, EC 4.1.1.86). Catalysed by L-2,4-diaminobutyrate decarboxylase: A8O29_011600.
  L-Threonine <=> Glycine. L-Threonine <=> Glycine + Acetaldehyde (R00751, EC 4.1.2.48). Catalysed by threonine aldolase: ltaE (A8O29_015195).
  Glycine <=> L-2-Amino-3-oxobutanoic acid. Acetyl-CoA + Glycine <=> CoA + L-2-Amino-3-oxobutanoic acid (R00371, EC 2.3.1.29). Catalysed by glycine C-acetyltransferase: kbl (A8O29_001140).
  Aminoacetone => Methylglyoxal. Aminoacetone + H2O + Oxygen <=> Methylglyoxal + Ammonia + Hydrogen peroxide (R02529, EC 1.4.3.21). Catalysed by primary-amine oxidase: tynA (A8O29_012340).
  Glycine <=> L-Allothreonine. L-Allothreonine <=> Glycine + Acetaldehyde (R06171, EC 4.1.2.48). Catalysed by threonine aldolase: ltaE.
  L-Allothreonine => L-2-Amino-3-oxobutanoic acid. L-Allothreonine + NADP+ <=> L-2-Amino-3-oxobutanoic acid + NADPH + H+ (R10851, EC 1.1.1.381). Catalysed by 3-hydroxy acid dehydrogenase / malonic semialdehyde reductase: ydfG (A8O29_011270).
  L-Threonine => 2-Oxobutanoate. L-Threonine <=> 2-Oxobutanoate + Ammonia (R00996, EC 4.3.1.19). Catalysed by threonine dehydratase: ilvA, tdcB.
  L-Threonine => L-2-Amino-3-oxobutanoic acid. L-Threonine + NAD+ <=> L-2-Amino-3-oxobutanoic acid + NADH + H+ (R01465, EC 1.1.1.103). Catalysed by threonine 3-dehydrogenase: tdh (A8O29_001145).
  L-Serine <=> D-Serine (R00589, EC 5.1.1.10). Catalysed by amino-acid racemase: A8O29_004705.
  L-Serine => Phosphatidylserine. CDP-diacylglycerol + L-Serine <=> CMP + Phosphatidylserine (R01800, EC 2.7.8.8). Catalysed by CDP-diacylglycerol---serine O-phosphatidyltransferase: pssA (A8O29_005920).
  L-Serine => L-Tryptophan. L-Serine + Indoleglycerol phosphate <=> L-Tryptophan + D-Glyceraldehyde 3-phosphate + H2O (R02722, EC 4.2.1.20). Catalysed by tryptophan synthase alpha chain: trpA (A8O29_013440); tryptophan synthase beta chain: trpB (A8O29_013435).
  D-Glycerate <=> Hydroxypyruvate. D-Glycerate + NAD+ <=> Hydroxypyruvate + NADH + H+ (R01388, EC 1.1.1.81). Catalysed by glyoxylate/hydroxypyruvate/2-ketogluconate reductase: ghrB (A8O29_001455); glyoxylate/hydroxypyruvate reductase: ghrA (A8O29_014510).
  D-Glycerate <=> Hydroxypyruvate. D-Glycerate + NADP+ <=> Hydroxypyruvate + NADPH + H+ (R01392, EC 1.1.1.79, 1.1.1.81). Catalysed by glyoxylate/hydroxypyruvate/2-ketogluconate reductase: ghrB; glyoxylate/hydroxypyruvate reductase: ghrA.
  D-Glycerate => 2-Phospho-D-glycerate. D-Glycerate + ATP <=> 2-Phospho-D-glycerate + ADP (R08572, EC 2.7.1.165). Catalysed by glycerate 2-kinase: garK (A8O29_003515), A8O29_004970, A8O29_006395.
  2-Phospho-D-glycerate <=> 3-Phospho-D-glycerate (R01518, EC 5.4.2.11, 5.4.2.12). Catalysed by 2,3-bisphosphoglycerate-dependent phosphoglycerate mutase: gpmA (A8O29_015900); 2,3-bisphosphoglycerate-independent phosphoglycerate mutase: gpmM (A8O29_001180); 2,3-bisphosphoglycerate-dependent phosphoglycerate mutase: gpmB (A8O29_019570).

## Modules complete in this genome
  Serine biosynthesis, glycerate-3P => serine (M00020)
  Threonine biosynthesis, aspartate => homoserine => threonine (M00018)
  Glycine cleavage system (M00621)
